# Fatty acid degradation - Monoraphidium neglectum
KEGG pathway mng00071
Organism: Monoraphidium neglectum (Eukaryotes > Plants > Green algae > Chlorophyceae)
The steps and any description are KEGG's general ones. This genome's genes are matched to them by orthology.
Class: Metabolism > Lipid metabolism

## beta-Oxidation (module M00087, partly present)
1. Palmitoyl-CoA => trans-Hexadec-2-enoyl-CoA. Palmitoyl-CoA + FAD <=> trans-Hexadec-2-enoyl-CoA + FADH2 (R01279, EC 1.3.3.6, 1.3.8.7). Catalysed by acyl-CoA oxidase: MNEG_5833; acyl-CoA dehydrogenase: MNEG_3217.
2. trans-Hexadec-2-enoyl-CoA <=> (S)-3-Hydroxyhexadecanoyl-CoA. Reaction R04738. No gene is listed for this step.
3. (S)-3-Hydroxyhexadecanoyl-CoA <=> 3-Oxopalmitoyl-CoA. Reaction R04737. No gene is listed for this step.
4. 3-Oxopalmitoyl-CoA <=> Tetradecanoyl-CoA + Acetyl-CoA. Tetradecanoyl-CoA + Acetyl-CoA <=> CoA + 3-Oxopalmitoyl-CoA (R03991, EC 2.3.1.16). Catalysed by acetyl-CoA acyltransferase 1: MNEG_15234.
5. Tetradecanoyl-CoA => trans-Tetradec-2-enoyl-CoA. Tetradecanoyl-CoA + FAD <=> trans-Tetradec-2-enoyl-CoA + FADH2 (R03990, EC 1.3.3.6, 1.3.8.7). Catalysed by acyl-CoA oxidase: MNEG_5833; acyl-CoA dehydrogenase: MNEG_3217.
6. trans-Tetradec-2-enoyl-CoA <=> (S)-3-Hydroxytetradecanoyl-CoA. Reaction R04740. No gene is listed for this step.
7. (S)-3-Hydroxytetradecanoyl-CoA <=> 3-Oxotetradecanoyl-CoA. Reaction R04739. No gene is listed for this step.
8. 3-Oxotetradecanoyl-CoA <=> Lauroyl-CoA + Acetyl-CoA. Lauroyl-CoA + Acetyl-CoA <=> CoA + 3-Oxotetradecanoyl-CoA (R03858, EC 2.3.1.16). Catalysed by acetyl-CoA acyltransferase 1: MNEG_15234.
9. Lauroyl-CoA => 2-trans-Dodecenoyl-CoA. Lauroyl-CoA + FAD <=> 2-trans-Dodecenoyl-CoA + FADH2 (R03857, EC 1.3.3.6, 1.3.8.7). Catalysed by acyl-CoA oxidase: MNEG_5833; acyl-CoA dehydrogenase: MNEG_3217.
10. 2-trans-Dodecenoyl-CoA <=> (S)-3-Hydroxydodecanoyl-CoA. Reaction R04170. No gene is listed for this step.
11. (S)-3-Hydroxydodecanoyl-CoA <=> 3-Oxododecanoyl-CoA. Reaction R04741. No gene is listed for this step.
12. 3-Oxododecanoyl-CoA <=> Decanoyl-CoA + Acetyl-CoA. Decanoyl-CoA + Acetyl-CoA <=> CoA + 3-Oxododecanoyl-CoA (R04742, EC 2.3.1.16). Catalysed by acetyl-CoA acyltransferase 1: MNEG_15234.
13. Decanoyl-CoA => trans-Dec-2-enoyl-CoA. Decanoyl-CoA + FAD <=> trans-Dec-2-enoyl-CoA + FADH2 (R04754, EC 1.3.3.6, 1.3.8.7). Catalysed by acyl-CoA oxidase: MNEG_5833; acyl-CoA dehydrogenase: MNEG_3217.
14. trans-Dec-2-enoyl-CoA <=> (S)-Hydroxydecanoyl-CoA. Reaction R04744. No gene is listed for this step.
15. (S)-Hydroxydecanoyl-CoA <=> 3-Oxodecanoyl-CoA. Reaction R04743. No gene is listed for this step.
16. 3-Oxodecanoyl-CoA <=> Octanoyl-CoA + Acetyl-CoA. Octanoyl-CoA + Acetyl-CoA <=> CoA + 3-Oxodecanoyl-CoA (R03778, EC 2.3.1.16). Catalysed by acetyl-CoA acyltransferase 1: MNEG_15234.
17. Octanoyl-CoA => trans-Oct-2-enoyl-CoA. Octanoyl-CoA + FAD <=> trans-Oct-2-enoyl-CoA + FADH2 (R03777, EC 1.3.3.6, 1.3.8.7). Catalysed by acyl-CoA oxidase: MNEG_5833; acyl-CoA dehydrogenase: MNEG_3217.
18. trans-Oct-2-enoyl-CoA <=> (S)-3-Hydroxyoctanoyl-CoA. Reaction R04746. No gene is listed for this step.
19. (S)-3-Hydroxyoctanoyl-CoA <=> 3-Oxooctanoyl-CoA. Reaction R04745. No gene is listed for this step.
20. 3-Oxooctanoyl-CoA <=> Hexanoyl-CoA + Acetyl-CoA. Hexanoyl-CoA + Acetyl-CoA <=> CoA + 3-Oxooctanoyl-CoA (R04747, EC 2.3.1.16). Catalysed by acetyl-CoA acyltransferase 1: MNEG_15234.
21. Hexanoyl-CoA => trans-Hex-2-enoyl-CoA. Hexanoyl-CoA + FAD <=> trans-Hex-2-enoyl-CoA + FADH2 (R04751, EC 1.3.3.6, 1.3.8.7). Catalysed by acyl-CoA oxidase: MNEG_5833; acyl-CoA dehydrogenase: MNEG_3217.
22. trans-Hex-2-enoyl-CoA <=> (S)-Hydroxyhexanoyl-CoA. Reaction R04749. No gene is listed for this step.
23. (S)-Hydroxyhexanoyl-CoA <=> 3-Oxohexanoyl-CoA. Reaction R04748. No gene is listed for this step.
24. 3-Oxohexanoyl-CoA <=> Butanoyl-CoA + Acetyl-CoA. Acetyl-CoA + Butanoyl-CoA <=> CoA + 3-Oxohexanoyl-CoA (R01177, EC 2.3.1.16, 2.3.1.9). Catalysed by acetyl-CoA C-acetyltransferase: MNEG_7686; acetyl-CoA acyltransferase 1: MNEG_15234.
25. Butanoyl-CoA => Crotonoyl-CoA. Butanoyl-CoA + FAD <=> FADH2 + Crotonoyl-CoA (R01175, EC 1.3.3.6, 1.3.8.7). Catalysed by acyl-CoA oxidase: MNEG_5833; acyl-CoA dehydrogenase: MNEG_3217.
26. Crotonoyl-CoA <=> (S)-3-Hydroxybutanoyl-CoA. Reaction R03026. No gene is listed for this step.
27. (S)-3-Hydroxybutanoyl-CoA <=> Acetoacetyl-CoA. Reaction R01975. No gene is listed for this step.
28. Acetoacetyl-CoA <=> Acetyl-CoA. 2 Acetyl-CoA <=> CoA + Acetoacetyl-CoA (R00238, EC 2.3.1.16, 2.3.1.9). Catalysed by acetyl-CoA C-acetyltransferase: MNEG_7686; acetyl-CoA acyltransferase 1: MNEG_15234.

## Further reactions
Hexadecanoic acid <=> Palmitoyl-CoA. ATP + Hexadecanoic acid + CoA <=> AMP + Palmitoyl-CoA + Diphosphate (R01280, EC 6.2.1.3). Catalysed by long-chain-fatty-acid---CoA ligase: MNEG_10355, MNEG_14715, MNEG_3238, MNEG_4636, MNEG_6291, MNEG_8026.
cis,cis-3,6-Dodecadienoyl-CoA <=> trans,cis-Lauro-2,6-dienoyl-CoA (R04756, EC 5.3.3.8). Catalysed by Delta3-Delta2-enoyl-CoA isomerase: MNEG_5794.
Primary alcohol <=> Aldehyde. Primary alcohol + NAD+ <=> Aldehyde + NADH + H+ (R00623, EC 1.1.1.1). Catalysed by S-(hydroxymethyl)glutathione dehydrogenase / alcohol dehydrogenase: MNEG_0974.
Aldehyde <=> Fatty acid. Aldehyde + NAD+ + H2O <=> Fatty acid + NADH + H+ (R00631, EC 1.2.1.3). Catalysed by aldehyde dehydrogenase (NAD+): MNEG_0459, MNEG_0954, MNEG_0955, MNEG_2203.

## Modules complete in this genome
beta-Oxidation, acyl-CoA synthesis (M00086)
